Glycolysis / Gluconeogenesis in Prevotella pallens ATCC 700821
Subsystem of EMBL GEMs Prevotella pallens ATCC 700821, a genome-scale metabolic model of Prevotella pallens ATCC 700821. It holds 16 reactions and 20 genes.
The model file names no subsystems; reactions are grouped by the subsystem or pathway that their identifiers have in BiGG, VMH, KEGG or MetaCyc, so a group may be only a fragment of its pathway.

reaction | equation | compartment | EC | gene rule | PMID
ALCD2y: Alcohol dehydrogenase (ethanol, NADP) | Ethanol + Nicotinamide adenine dinucleotide phosphate <=> Acetaldehyde + H+ + Nicotinamide adenine dinucleotide phosphate - reduced | cytosol | 1.1.1.1, 1.1.1.184, 1.1.1.2 | - | -
ENO: Enolase | D-Glycerate 2-phosphate <=> H2O + Phosphoenolpyruvate | cytosol | 4.2.1.11 | WP_006044769.1 | -
PYK: Pyruvate kinase | ADP + H+ + Phosphoenolpyruvate => ATP + Pyruvate | cytosol | 2.7.1.40 | fabF or WP_006045203.1 | -
LDH_L: L-lactate dehydrogenase | L-Lactate + Nicotinamide adenine dinucleotide <=> H+ + Nicotinamide adenine dinucleotide - reduced + Pyruvate | cytosol | 1.1.1.27 | WP_006045483.1 | -
G6PI3: Glucose 6 phosphate isomerase | Beta D glucose 6 phosphate <=> D-Fructose 6-phosphate | cytosol | 5.3.1.9 | - | -
PFK: Phosphofructokinase | ATP + D-Fructose 6-phosphate => ADP + D-Fructose 1,6-bisphosphate + H+ | cytosol | 2.7.1.11 | WP_006044726.1 | -
FBA: Fructose-bisphosphate aldolase | D-Fructose 1,6-bisphosphate <=> Dihydroxyacetone phosphate + Glyceraldehyde 3-phosphate | cytosol | 4.1.2.13 | DX009_RS02845 | -
TPI: Triose-phosphate isomerase | Dihydroxyacetone phosphate <=> Glyceraldehyde 3-phosphate | cytosol | 5.3.1.1 | WP_006045299.1 or WP_006045478.1 | -
GAPD: Glyceraldehyde-3-phosphate dehydrogenase | Glyceraldehyde 3-phosphate + Nicotinamide adenine dinucleotide + Phosphate <=> 3-Phospho-D-glyceroyl phosphate + H+ + Nicotinamide adenine dinucleotide - reduced | cytosol | 1.2.1.59 | WP_006044513.1 | -
PGK: Phosphoglycerate kinase | 3-Phospho-D-glycerate + ATP <=> 3-Phospho-D-glyceroyl phosphate + ADP | cytosol | 2.7.2.3 | WP_006045478.1 | -
PFK_ppi: Phosphofructokinase (ppi-dependent | D-Fructose 6-phosphate + Diphosphate => D-Fructose 1,6-bisphosphate + H+ + Phosphate | cytosol | 2.7.1.90 | DX009_RS06200 | -
PGI: Glucose-6-phosphate isomerase | D-Glucose 6-phosphate <=> D-Fructose 6-phosphate | cytosol | 5.3.1.9 | WP_006045388.1 | -
GCCc: Glycine-cleavage complex | Nicotinamide adenine dinucleotide + Dihydrolipolprotein => H+ + Nicotinamide adenine dinucleotide - reduced + Lipoylprotein | cytosol | 1.8.1.4 | WP_006045053.1 or (WP_006045050.1 and WP_006045051.1 and gcvPB and WP_006045053.1) | -
GLCP: Glycogen phosphorylase | Glycogen + Phosphate => D-Glucose 1-phosphate | cytosol | - | WP_006044230.1 or WP_006044519.1 | -
HEX1: Hexokinase (D-glucose:ATP) | ATP + D-Glucose => ADP + D-Glucose 6-phosphate + H+ | cytosol | 2.7.1.2 | WP_006045012.1 | -
PGM: Phosphoglycerate mutase | D-Glycerate 2-phosphate <=> 3-Phospho-D-glycerate | cytosol | 5.4.2.12 | DX009_RS00935 or WP_040595504.1 | -

Genes: WP_006044769.1, DX009_RS02845, WP_006044513.1, WP_006045053.1, WP_006045050.1, WP_006045051.1, gcvPB, WP_006044230.1, WP_006044519.1, WP_006045012.1, WP_006045483.1, WP_006044726.1, DX009_RS06200, WP_006045388.1, WP_006045478.1, DX009_RS00935, WP_040595504.1, fabF, WP_006045203.1, WP_006045299.1